Acetyl-CoA biosynthesis in Mycoplasmopsis canis UFG4

Class: Metabolic intermediate biosynthesis. Proteins placed by automatic annotation (unreviewed entries).

Sub-pathway: acetyl-CoA from acetate
Step 1 of 2: acetate kinase (EC 2.7.2.1). Genes: ackA (MCANUFG4_00893, I1A6M6)
  acetate + ATP = acetyl phosphate + ADP [RHEA:11352]
